Pentose phosphate pathway in Natrinema J7-2

Genome GCF_000281695.1 (Euryarchaeota); 1 of 8 orthologous groups present.

- RpiA, Ribose 5-phosphate isomerase A (COG0120; EC 5.3.1.6): NJ7G_RS01850 (WP_014862865.1, 235 aa)
  aldehydo-D-ribose 5-phosphate = D-ribulose 5-phosphate
Not found in this genome: Zwf (COG0364), Pgl (COG0363), Gnd (COG0362), Rpe (COG0036), RpiB (COG0698), TktA (COG0021), TalB (COG0176)
